Organism: Oryza brachyantha
Source: MapMan bin assignment (PLAZA 5.0)

Cryptochrome-mediated photoperception (21):
LOC102704550, OB09G21960, OB04G16610, OB06G28840, OB08G27870, LOC102702544, LOC102701376, OB02G28920, OB05G10240, LOC102705273, LOC102716844, OB11G19520, LOC102700386, LOC102718370, LOC102703956, OB08G25860, OB07G14580, OB04G18940, LOC102711960, LOC102711227, OB06G31370

Phototropin-mediated photoperception (6):
OB12G10010 OB0112G10060 OB03G36770 OB10G17400 OB03G15700 OB04G15460

Zeitlupe-mediated photoperception (4):
- LOC102722309 (adagio-like protein 1)
- LOC102716816 (protein GIGANTEA)
- LOC102714051 (adagio-like protein 3)
- OB02G13370

MapMan bin: External stimuli response > light > UV-A/blue light
Identifier: 26.1.2
Parent bin: External stimuli response > light
Child terms with annotated genes: External stimuli response > light > UV-A/blue light > cryptochrome-mediated photoperception (21); External stimuli response > light > UV-A/blue light > phototropin-mediated photoperception (6); External stimuli response > light > UV-A/blue light > zeitlupe-mediated photoperception (4)
